Organism: Rhizobium deserti. Proteins placed by automatic annotation (unreviewed entries).

Sub-pathway: 5-aminolevulinate from glycine
Step 1 of 1: 5-aminolevulinate synthase (EC 2.3.1.37). Genes: hemA (E2F50_16995, A0A4R5UG83)
  succinyl-CoA + glycine + H(+) = 5-aminolevulinate + CO2 + CoA [RHEA:12921]

Sub-pathway: coproporphyrinogen-III from 5-aminolevulinate
Step 1 of 4: porphobilinogen synthase (EC 4.2.1.24). Genes: hemB (E2F50_09125, A0A4R5UJW9)
  2 5-aminolevulinate = porphobilinogen + 2 H2O + H(+) [RHEA:24064]
Step 2 of 4: hydroxymethylbilane synthase (EC 2.5.1.61). Genes: hemC (E2F50_16740, A0A4R5UGE7)
  4 porphobilinogen + H2O = hydroxymethylbilane + 4 NH4(+) [RHEA:13185]
Step 4 of 4: uroporphyrinogen decarboxylase (EC 4.1.1.37). Genes: hemE (E2F50_21335, A0A4R5U7N7)
  uroporphyrinogen III + 4 H(+) = coproporphyrinogen III + 4 CO2 [RHEA:19865]

Sub-pathway: protoporphyrinogen-IX from coproporphyrinogen-III (O2 route)
Step 1 of 1: coproporphyrinogen oxidase (EC 1.3.3.3). Genes: hemF (E2F50_02490, A0A4R5UMQ7)
  coproporphyrinogen III + O2 + 2 H(+) = protoporphyrinogen IX + 2 CO2 + 2 H2O [RHEA:18257]

Sub-pathway: protoporphyrin-IX from protoporphyrinogen-IX
Step 1 of 1. Genes: hemJ (E2F50_21330, A0A4R5U7N5), E2F50_07220 (A0A4R5UIS0)
  protoporphyrinogen IX + 3 A = protoporphyrin IX + 3 AH2 [RHEA:62000]

Pathway: protoporphyrin-IX biosynthesis (porphyrin-containing compound metabolism) in Rhizobium deserti.
